Exopolysaccharide biosynthesis - Acinetobacter vivianii
KEGG pathway aviv00543
Organism: Acinetobacter vivianii (Prokaryotes > Bacteria > other Gammaproteobacteria > Acinetobacter)
Genes are placed on KEGG's reference pathway by orthology. The organism may not use every step.
Class: Metabolism > Glycan biosynthesis and metabolism

[Genes]
* pgaC (LF296_14055): poly-beta-1,6-N-acetyl-D-glucosamine synthase [K11936; EC 2.4.1.-]
* LF296_05655: serine acetyltransferase [K00640; EC 2.3.1.30]
* cysE (LF296_07105): serine O-acetyltransferase [K00640; EC 2.3.1.30]
